Clusters of the STRING functional association network
Organism: Puccinia coronata

Mixed, incl. S-adenosylmethionine-dependent methyltransferase activity, and tRNA 3-trailer cleavage, endonucleolytic: PCANC_19886 (Uncharacterized protein); PCANC_24834 (ELMO domain-containing protein); PCANC_23155 (Uncharacterized protein); PCANC_09226 (Uncharacterized protein); PCANC_18449 (Methyltransferase-like protein); PCANC_12909 (C2H2-type domain-containing protein); PCANC_15969 (Uncharacterized protein); PCANC_07159 (Endonuclease); PCANC_06064 (DUF2431 domain-containing protein); PCANC_05406 (Uncharacterized protein); PCANC_25080 (Glucose-6-phosphate 1-epimerase); PCANC_22889 (Uncharacterized protein); PCANC_22434 (Uncharacterized protein); PCANC_24027 (Uncharacterized protein); PCANC_24373 (Uncharacterized protein); PCANC_24745 (Uncharacterized protein); PCANC_23132 (SAM-dependent MTase TRM10-type domain-containing protein); PCANC_20964 (Uncharacterized protein); PCANC_18610 (Uncharacterized protein); PCANC_13877 (Uncharacterized protein); PCANC_07007 (SAM-dependent MTase TRM10-type domain-containing protein); PCANC_20908 (tRNA(His) guanylyltransferase); PCANC_07713 (Uncharacterized protein); PCANC_09526 (Methyltransferase-like protein); PCANC_16939 (tRNA(His) guanylyltransferase); PCANC_08508 (ELMO domain-containing protein); EFM4 (Protein-lysine N-methyltransferase EFM4); PCANC_07095 (Lactamase_B domain-containing protein); PCANC_03609 (Endonuclease); PCANC_03771 (Uncharacterized protein); PCANC_03659 (Uncharacterized protein); PCANC_02994 (Uncharacterized protein); PCANC_04849 (Arginine N-methyltransferase 2); EFM4-2 (Protein-lysine N-methyltransferase EFM4)
Mixed, incl. tRNA 3-trailer cleavage, endonucleolytic, and MatE: PCANC_23155 (Uncharacterized protein); PCANC_07159 (Endonuclease); PCANC_05406 (Uncharacterized protein); PCANC_25080 (Glucose-6-phosphate 1-epimerase); PCANC_22889 (Uncharacterized protein); PCANC_24027 (Uncharacterized protein); PCANC_23132 (SAM-dependent MTase TRM10-type domain-containing protein); PCANC_20964 (Uncharacterized protein); PCANC_18610 (Uncharacterized protein); PCANC_07007 (SAM-dependent MTase TRM10-type domain-containing protein); PCANC_07095 (Lactamase_B domain-containing protein); PCANC_03609 (Endonuclease); PCANC_03659 (Uncharacterized protein)
tRNA 3-trailer cleavage, endonucleolytic, and His-Me finger superfamily: PCANC_23155 (Uncharacterized protein); PCANC_07159 (Endonuclease); PCANC_25080 (Glucose-6-phosphate 1-epimerase); PCANC_24027 (Uncharacterized protein); PCANC_18610 (Uncharacterized protein); PCANC_07095 (Lactamase_B domain-containing protein); PCANC_03609 (Endonuclease)
MatE, and tRNA (Guanine-1)-methyltransferase: PCANC_05406 (Uncharacterized protein); PCANC_22889 (Uncharacterized protein); PCANC_23132 (SAM-dependent MTase TRM10-type domain-containing protein); PCANC_20964 (Uncharacterized protein); PCANC_07007 (SAM-dependent MTase TRM10-type domain-containing protein); PCANC_03659 (Uncharacterized protein)
Mixed, incl. N-terminal protein amino acid methylation, and Methyltransferase type 12: PCANC_19886 (Uncharacterized protein); PCANC_09226 (Uncharacterized protein); PCANC_18449 (Methyltransferase-like protein); PCANC_12909 (C2H2-type domain-containing protein); PCANC_15969 (Uncharacterized protein); PCANC_06064 (DUF2431 domain-containing protein); PCANC_22434 (Uncharacterized protein); PCANC_24373 (Uncharacterized protein); PCANC_24745 (Uncharacterized protein); PCANC_13877 (Uncharacterized protein); PCANC_07713 (Uncharacterized protein); PCANC_09526 (Methyltransferase-like protein); EFM4 (Protein-lysine N-methyltransferase EFM4); PCANC_03771 (Uncharacterized protein); PCANC_02994 (Uncharacterized protein); PCANC_04849 (Arginine N-methyltransferase 2); EFM4-2 (Protein-lysine N-methyltransferase EFM4)
Mixed, incl. N-terminal protein amino acid methylation, and Methyltransferase type 12: PCANC_19886 (Uncharacterized protein); PCANC_18449 (Methyltransferase-like protein); PCANC_15969 (Uncharacterized protein); PCANC_06064 (DUF2431 domain-containing protein); PCANC_24373 (Uncharacterized protein); PCANC_24745 (Uncharacterized protein); PCANC_07713 (Uncharacterized protein); PCANC_09526 (Methyltransferase-like protein); EFM4 (Protein-lysine N-methyltransferase EFM4); PCANC_03771 (Uncharacterized protein); PCANC_04849 (Arginine N-methyltransferase 2); EFM4-2 (Protein-lysine N-methyltransferase EFM4)
Mixed, incl. Alpha-N-methyltransferase NTM1, and Methionine biosynthesis protein MetW: PCANC_15969 (Uncharacterized protein); PCANC_24745 (Uncharacterized protein); PCANC_07713 (Uncharacterized protein); PCANC_09526 (Methyltransferase-like protein); EFM4 (Protein-lysine N-methyltransferase EFM4); PCANC_04849 (Arginine N-methyltransferase 2); EFM4-2 (Protein-lysine N-methyltransferase EFM4)
Ribosomal protein L11 methyltransferase (PrmA), and Zinc finger C2H2-type: PCANC_09226 (Uncharacterized protein); PCANC_12909 (C2H2-type domain-containing protein); PCANC_22434 (Uncharacterized protein); PCANC_13877 (Uncharacterized protein); PCANC_02994 (Uncharacterized protein)
TLDc domain, and ZPR1 family: PCANC_09334 (TLDc domain-containing protein); PCANC_09426 (TLDc domain-containing protein); PCANC_12081 (Uncharacterized protein); PCANC_17423 (Uncharacterized protein); PCANC_04084 (Uncharacterized protein)
tRNA splicing, via endonucleolytic cleavage and ligation, and Yae1-like: PCANC_19329 (Uncharacterized protein); PCANC_14510 (tRNA_int_endo domain-containing protein); PCANC_15129 (tRNA_int_end_N2 domain-containing protein); PCANC_01440 (Uncharacterized protein); PCANC_20750 (Sen15 domain-containing protein); PCANC_06775 (Uncharacterized protein); PCANC_17162 (Yae1_N domain-containing protein); PCANC_26727 (Yae1_N domain-containing protein); PCANC_05552 (tRNA_int_end_N2 domain-containing protein); PCANC_06190 (tRNA_int_endo domain-containing protein); PCANC_05601 (Uncharacterized protein)
tRNA-intron endonuclease complex: PCANC_14510 (tRNA_int_endo domain-containing protein); PCANC_15129 (tRNA_int_end_N2 domain-containing protein); PCANC_20750 (Sen15 domain-containing protein); PCANC_05552 (tRNA_int_end_N2 domain-containing protein); PCANC_06190 (tRNA_int_endo domain-containing protein)
Mixed, incl. MT-A70-like, and 2OG-Fe(II) oxygenase superfamily: PCANC_12124 (Fe2OG dioxygenase domain-containing protein); PCANC_27717 (JmjC domain-containing protein); PCANC_11702 (YTH domain-containing protein); PCANC_19044 (Uncharacterized protein); PCANC_23651 (Fe2OG dioxygenase domain-containing protein); PCANC_03774 (Uncharacterized protein); PCANC_06334 (Methyltransf_11 domain-containing protein); PCANC_12615 (Fe2OG dioxygenase domain-containing protein); PCANC_09310 (Methyltransf_11 domain-containing protein); PCANC_05491 (Uncharacterized protein); PCANC_25690 (Uncharacterized protein); PCANC_22114 (JmjC domain-containing protein); PCANC_24099 (Uncharacterized protein); PCANC_23274 (JmjC domain-containing protein); PCANC_24389 (Uncharacterized protein); PCANC_12223 (Uncharacterized protein); PCANC_16530 (JmjC domain-containing protein); PCANC_19297 (Uncharacterized protein); PCANC_11151 (YTH domain-containing protein); PCANC_10966 (Uncharacterized protein); PCANC_12427 (Uncharacterized protein); PCANC_05191 (2OG-FeII_Oxy_2 domain-containing protein); PCANC_00489 (Uncharacterized protein); PCANC_00183 (Uncharacterized protein); PCANC_00061 (Methyltransf_11 domain-containing protein)
Mixed, incl. MT-A70-like, and METTL16/RlmF family: PCANC_11702 (YTH domain-containing protein); PCANC_19044 (Uncharacterized protein); PCANC_03774 (Uncharacterized protein); PCANC_06334 (Methyltransf_11 domain-containing protein); PCANC_05491 (Uncharacterized protein); PCANC_25690 (Uncharacterized protein); PCANC_24099 (Uncharacterized protein); PCANC_24389 (Uncharacterized protein); PCANC_12223 (Uncharacterized protein); PCANC_19297 (Uncharacterized protein); PCANC_11151 (YTH domain-containing protein); PCANC_10966 (Uncharacterized protein); PCANC_12427 (Uncharacterized protein); PCANC_00489 (Uncharacterized protein); PCANC_00183 (Uncharacterized protein); PCANC_00061 (Methyltransf_11 domain-containing protein)
MT-A70-like, and METTL16/RlmF family: PCANC_19044 (Uncharacterized protein); PCANC_03774 (Uncharacterized protein); PCANC_25690 (Uncharacterized protein); PCANC_24099 (Uncharacterized protein); PCANC_24389 (Uncharacterized protein); PCANC_12223 (Uncharacterized protein); PCANC_11151 (YTH domain-containing protein); PCANC_10966 (Uncharacterized protein); PCANC_12427 (Uncharacterized protein); PCANC_00183 (Uncharacterized protein)
Karyogamy, and mRNA editing complex: PCANC_24389 (Uncharacterized protein); PCANC_11151 (YTH domain-containing protein); PCANC_10966 (Uncharacterized protein); PCANC_12427 (Uncharacterized protein); PCANC_00183 (Uncharacterized protein)
2OG-Fe(II) oxygenase superfamily, and tRNA (carboxymethyluridine(34)-5-O)-methyltransferase activity: PCANC_12124 (Fe2OG dioxygenase domain-containing protein); PCANC_27717 (JmjC domain-containing protein); PCANC_23651 (Fe2OG dioxygenase domain-containing protein); PCANC_12615 (Fe2OG dioxygenase domain-containing protein); PCANC_09310 (Methyltransf_11 domain-containing protein); PCANC_05191 (2OG-FeII_Oxy_2 domain-containing protein)
Mixed, incl. tRNA threonylcarbamoyladenosine modification, and Amino acid salvage: PCANC_28028 (SUA5 domain-containing protein); PCANC_28026 (YrdC-like domain-containing protein); PCANC_28027 (YrdC-like domain-containing protein); PCANC_06402 (Aldolase_II domain-containing protein); ADI1 (1,2-dihydroxy-3-keto-5-methylthiopentene dioxygenase); PCANC_23763 (Uncharacterized protein); PCANC_19569 (ARID domain-containing protein); PCANC_06448 (SCP domain-containing protein); TSR3 (Ribosome biogenesis protein TSR3); PCANC_18021 (YrdC-like domain-containing protein); TSR3-2 (Ribosome biogenesis protein TSR3); MRI1 (Methylthioribose-1-phosphate isomerase); PCANC_17494 (YrdC-like domain-containing protein); PCANC_17495 (YrdC-like domain-containing protein); PCANC_10915 (ARID domain-containing protein); PCANC_09055 (Uncharacterized protein); PCANC_07444 (Uncharacterized protein); MRI1-2 (Methylthioribose-1-phosphate isomerase); PCANC_07379 (Aldolase_II domain-containing protein); PCANC_09568 (S-methyl-5'-thioadenosine phosphorylase); PCANC_11455 (Peptidase_M22 domain-containing protein); PCANC_27784 (YrdC-like domain-containing protein); PCANC_27783 (SUA5 domain-containing protein); PCANC_27785 (YrdC-like domain-containing protein); PCANC_28786 (YrdC-like domain-containing protein); MDE1 (Methylthioribulose-1-phosphate dehydratase); PCANC_22280 (Uncharacterized protein); PCANC_21907 (Uncharacterized protein); PCANC_15067 (Uncharacterized protein); PCANC_25675 (Uncharacterized protein); PCANC_20657 (Uncharacterized protein); TSR3-3 (Ribosome biogenesis protein TSR3); TSR3-4 (Ribosome biogenesis protein TSR3); PCANC_12785 (Peptidase_M22 domain-containing protein); PCANC_08794 (ARID domain-containing protein); PCANC_06305 (Uncharacterized protein); KAE1 (tRNA N6-adenosine threonylcarbamoyltransferase); PCANC_04207 (YrdC-like domain-containing protein); PCANC_01585 (Uncharacterized protein); PCANC_04033 (Protein kinase domain-containing protein); PCANC_02782 (Uncharacterized protein)
tRNA threonylcarbamoyladenosine modification, and S-adenosyl-L-methionine binding: PCANC_28028 (SUA5 domain-containing protein); PCANC_28026 (YrdC-like domain-containing protein); PCANC_28027 (YrdC-like domain-containing protein); PCANC_19569 (ARID domain-containing protein); TSR3 (Ribosome biogenesis protein TSR3); PCANC_18021 (YrdC-like domain-containing protein); TSR3-2 (Ribosome biogenesis protein TSR3); PCANC_17494 (YrdC-like domain-containing protein); PCANC_17495 (YrdC-like domain-containing protein); PCANC_10915 (ARID domain-containing protein); PCANC_11455 (Peptidase_M22 domain-containing protein); PCANC_27784 (YrdC-like domain-containing protein); PCANC_27783 (SUA5 domain-containing protein); PCANC_27785 (YrdC-like domain-containing protein); PCANC_28786 (YrdC-like domain-containing protein); PCANC_21907 (Uncharacterized protein); PCANC_25675 (Uncharacterized protein); TSR3-3 (Ribosome biogenesis protein TSR3); TSR3-4 (Ribosome biogenesis protein TSR3); PCANC_12785 (Peptidase_M22 domain-containing protein); PCANC_08794 (ARID domain-containing protein); KAE1 (tRNA N6-adenosine threonylcarbamoyltransferase); PCANC_04207 (YrdC-like domain-containing protein); PCANC_04033 (Protein kinase domain-containing protein)
tRNA threonylcarbamoyladenosine modification: PCANC_28028 (SUA5 domain-containing protein); PCANC_28026 (YrdC-like domain-containing protein); PCANC_28027 (YrdC-like domain-containing protein); TSR3 (Ribosome biogenesis protein TSR3); PCANC_17494 (YrdC-like domain-containing protein); PCANC_17495 (YrdC-like domain-containing protein); PCANC_11455 (Peptidase_M22 domain-containing protein); PCANC_27784 (YrdC-like domain-containing protein); PCANC_27783 (SUA5 domain-containing protein); PCANC_27785 (YrdC-like domain-containing protein); PCANC_28786 (YrdC-like domain-containing protein); PCANC_21907 (Uncharacterized protein); PCANC_25675 (Uncharacterized protein); PCANC_12785 (Peptidase_M22 domain-containing protein); KAE1 (tRNA N6-adenosine threonylcarbamoyltransferase); PCANC_04207 (YrdC-like domain-containing protein); PCANC_04033 (Protein kinase domain-containing protein)
tRNA threonylcarbamoyladenosine modification: PCANC_28026 (YrdC-like domain-containing protein); PCANC_28027 (YrdC-like domain-containing protein); PCANC_17494 (YrdC-like domain-containing protein); PCANC_17495 (YrdC-like domain-containing protein); PCANC_11455 (Peptidase_M22 domain-containing protein); PCANC_27784 (YrdC-like domain-containing protein); PCANC_27785 (YrdC-like domain-containing protein); PCANC_21907 (Uncharacterized protein); PCANC_25675 (Uncharacterized protein); PCANC_12785 (Peptidase_M22 domain-containing protein); KAE1 (tRNA N6-adenosine threonylcarbamoyltransferase); PCANC_04033 (Protein kinase domain-containing protein)
EKC/KEOPS complex, and Mitochondrial tRNA threonylcarbamoyladenosine modification: PCANC_11455 (Peptidase_M22 domain-containing protein); PCANC_21907 (Uncharacterized protein); PCANC_25675 (Uncharacterized protein); PCANC_12785 (Peptidase_M22 domain-containing protein); KAE1 (tRNA N6-adenosine threonylcarbamoyltransferase); PCANC_04033 (Protein kinase domain-containing protein)
tRNA-uridine aminocarboxypropyltransferase activity, and Possible Fer4-like domain in RNase L inhibitor, RLI: PCANC_19569 (ARID domain-containing protein); TSR3-2 (Ribosome biogenesis protein TSR3); PCANC_10915 (ARID domain-containing protein); TSR3-3 (Ribosome biogenesis protein TSR3); PCANC_08794 (ARID domain-containing protein)
Amino acid salvage, and ribitol-5-phosphatase activity: PCANC_06402 (Aldolase_II domain-containing protein); ADI1 (1,2-dihydroxy-3-keto-5-methylthiopentene dioxygenase); PCANC_23763 (Uncharacterized protein); PCANC_06448 (SCP domain-containing protein); MRI1 (Methylthioribose-1-phosphate isomerase); PCANC_09055 (Uncharacterized protein); MRI1-2 (Methylthioribose-1-phosphate isomerase); PCANC_07379 (Aldolase_II domain-containing protein); PCANC_09568 (S-methyl-5'-thioadenosine phosphorylase); MDE1 (Methylthioribulose-1-phosphate dehydratase); PCANC_22280 (Uncharacterized protein); PCANC_15067 (Uncharacterized protein); PCANC_20657 (Uncharacterized protein); PCANC_06305 (Uncharacterized protein); PCANC_01585 (Uncharacterized protein); PCANC_02782 (Uncharacterized protein)
Amino acid salvage, and ribitol-5-phosphatase activity: ADI1 (1,2-dihydroxy-3-keto-5-methylthiopentene dioxygenase); PCANC_23763 (Uncharacterized protein); MRI1 (Methylthioribose-1-phosphate isomerase); MRI1-2 (Methylthioribose-1-phosphate isomerase); PCANC_07379 (Aldolase_II domain-containing protein); PCANC_09568 (S-methyl-5'-thioadenosine phosphorylase); MDE1 (Methylthioribulose-1-phosphate dehydratase); PCANC_22280 (Uncharacterized protein); PCANC_15067 (Uncharacterized protein); PCANC_20657 (Uncharacterized protein); PCANC_06305 (Uncharacterized protein)
Methionine biosynthesis, and ribitol-5-phosphatase activity: ADI1 (1,2-dihydroxy-3-keto-5-methylthiopentene dioxygenase); MRI1-2 (Methylthioribose-1-phosphate isomerase); PCANC_07379 (Aldolase_II domain-containing protein); MDE1 (Methylthioribulose-1-phosphate dehydratase); PCANC_06305 (Uncharacterized protein)
Coenzyme A biosynthetic process: PCANC_27406 (Uncharacterized protein); PCANC_27260 (Uncharacterized protein); PCANC_26215 (Uncharacterized protein); PCANC_27066 (Uncharacterized protein); PCANC_27065 (Uncharacterized protein); PCANC_00729 (Uncharacterized protein); PCANC_27505 (Uncharacterized protein); PCANC_21587 (Uncharacterized protein); PCANC_22319 (CTP_transf_like domain-containing protein); PCANC_23808 (Uncharacterized protein); PCANC_06882 (Uncharacterized protein); PCANC_17808 (Uncharacterized protein); PCANC_15359 (Uncharacterized protein); PCANC_13760 (Uncharacterized protein); PCANC_15795 (Uncharacterized protein); PCANC_15794 (Uncharacterized protein); PCANC_06646 (Uncharacterized protein); PCANC_11932 (Uncharacterized protein); PCANC_28654 (Uncharacterized protein); PCANC_27157 (Uncharacterized protein); PCANC_28163 (Uncharacterized protein); PCANC_28164 (Uncharacterized protein); PCANC_28553 (Uncharacterized protein); PCANC_25933 (Uncharacterized protein); PCANC_25862 (Uncharacterized protein); PCANC_25583 (Uncharacterized protein); PCANC_19546 (DFP domain-containing protein); PCANC_21441 (Uncharacterized protein); PCANC_22168 (Uncharacterized protein); PCANC_09192 (Uncharacterized protein); PCANC_22360 (Uncharacterized protein); PCANC_22787 (Uncharacterized protein); PCANC_17356 (Uncharacterized protein); PCANC_23089 (Uncharacterized protein); PCANC_19235 (Uncharacterized protein); PCANC_22067 (Uncharacterized protein); PCANC_22064 (Uncharacterized protein); PCANC_21320 (Uncharacterized protein); PCANC_12949 (Uncharacterized protein); PCANC_13494 (Uncharacterized protein); PCANC_16776 (CTP_transf_like domain-containing protein); PCANC_05425 (Uncharacterized protein); PCANC_14336 (Uncharacterized protein); PCANC_07809 (Uncharacterized protein); PCANC_12167 (Uncharacterized protein); PCANC_05579 (Uncharacterized protein); PCANC_08887 (Uncharacterized protein); PCANC_10761 (Uncharacterized protein); PCANC_05220 (Uncharacterized protein); PCANC_03679 (Uncharacterized protein); PCANC_05887 (Uncharacterized protein); PCANC_02164 (Uncharacterized protein); PCANC_03508 (Uncharacterized protein); PCANC_04614 (Uncharacterized protein); PCANC_03450 (Uncharacterized protein); PCANC_05162 (Uncharacterized protein); PCANC_03136 (Uncharacterized protein); PCANC_00474 (ACPS domain-containing protein); PCANC_00478 (Uncharacterized protein); PCANC_00479 (Uncharacterized protein)
Coenzyme A biosynthetic process: PCANC_27406 (Uncharacterized protein); PCANC_27260 (Uncharacterized protein); PCANC_26215 (Uncharacterized protein); PCANC_27066 (Uncharacterized protein); PCANC_27065 (Uncharacterized protein); PCANC_00729 (Uncharacterized protein); PCANC_21587 (Uncharacterized protein); PCANC_22319 (CTP_transf_like domain-containing protein); PCANC_23808 (Uncharacterized protein); PCANC_06882 (Uncharacterized protein); PCANC_17808 (Uncharacterized protein); PCANC_15359 (Uncharacterized protein); PCANC_13760 (Uncharacterized protein); PCANC_15795 (Uncharacterized protein); PCANC_15794 (Uncharacterized protein); PCANC_28654 (Uncharacterized protein); PCANC_27157 (Uncharacterized protein); PCANC_28163 (Uncharacterized protein); PCANC_28164 (Uncharacterized protein); PCANC_28553 (Uncharacterized protein); PCANC_25933 (Uncharacterized protein); PCANC_25862 (Uncharacterized protein); PCANC_19546 (DFP domain-containing protein); PCANC_21441 (Uncharacterized protein); PCANC_22168 (Uncharacterized protein); PCANC_22360 (Uncharacterized protein); PCANC_22787 (Uncharacterized protein); PCANC_17356 (Uncharacterized protein); PCANC_23089 (Uncharacterized protein); PCANC_19235 (Uncharacterized protein); PCANC_22067 (Uncharacterized protein); PCANC_22064 (Uncharacterized protein); PCANC_21320 (Uncharacterized protein); PCANC_12949 (Uncharacterized protein); PCANC_13494 (Uncharacterized protein); PCANC_16776 (CTP_transf_like domain-containing protein); PCANC_05425 (Uncharacterized protein); PCANC_14336 (Uncharacterized protein); PCANC_07809 (Uncharacterized protein); PCANC_12167 (Uncharacterized protein); PCANC_05579 (Uncharacterized protein); PCANC_08887 (Uncharacterized protein); PCANC_10761 (Uncharacterized protein); PCANC_05220 (Uncharacterized protein); PCANC_03679 (Uncharacterized protein); PCANC_05887 (Uncharacterized protein); PCANC_02164 (Uncharacterized protein); PCANC_03508 (Uncharacterized protein); PCANC_04614 (Uncharacterized protein); PCANC_03450 (Uncharacterized protein); PCANC_05162 (Uncharacterized protein); PCANC_03136 (Uncharacterized protein); PCANC_00474 (ACPS domain-containing protein); PCANC_00478 (Uncharacterized protein); PCANC_00479 (Uncharacterized protein)
Coenzyme A biosynthetic process: PCANC_27406 (Uncharacterized protein); PCANC_27260 (Uncharacterized protein); PCANC_26215 (Uncharacterized protein); PCANC_27065 (Uncharacterized protein); PCANC_00729 (Uncharacterized protein); PCANC_22319 (CTP_transf_like domain-containing protein); PCANC_23808 (Uncharacterized protein); PCANC_06882 (Uncharacterized protein); PCANC_17808 (Uncharacterized protein); PCANC_15359 (Uncharacterized protein); PCANC_13760 (Uncharacterized protein); PCANC_15795 (Uncharacterized protein); PCANC_15794 (Uncharacterized protein); PCANC_27157 (Uncharacterized protein); PCANC_28163 (Uncharacterized protein); PCANC_28164 (Uncharacterized protein); PCANC_28553 (Uncharacterized protein); PCANC_25933 (Uncharacterized protein); PCANC_25862 (Uncharacterized protein); PCANC_19546 (DFP domain-containing protein); PCANC_21441 (Uncharacterized protein); PCANC_22168 (Uncharacterized protein); PCANC_22360 (Uncharacterized protein); PCANC_22787 (Uncharacterized protein); PCANC_17356 (Uncharacterized protein); PCANC_23089 (Uncharacterized protein); PCANC_19235 (Uncharacterized protein); PCANC_22067 (Uncharacterized protein); PCANC_22064 (Uncharacterized protein); PCANC_21320 (Uncharacterized protein); PCANC_12949 (Uncharacterized protein); PCANC_13494 (Uncharacterized protein); PCANC_16776 (CTP_transf_like domain-containing protein); PCANC_05425 (Uncharacterized protein); PCANC_14336 (Uncharacterized protein); PCANC_07809 (Uncharacterized protein); PCANC_05579 (Uncharacterized protein); PCANC_08887 (Uncharacterized protein); PCANC_10761 (Uncharacterized protein); PCANC_05220 (Uncharacterized protein); PCANC_03679 (Uncharacterized protein); PCANC_05887 (Uncharacterized protein); PCANC_02164 (Uncharacterized protein); PCANC_03508 (Uncharacterized protein); PCANC_04614 (Uncharacterized protein); PCANC_05162 (Uncharacterized protein); PCANC_03136 (Uncharacterized protein); PCANC_00474 (ACPS domain-containing protein); PCANC_00478 (Uncharacterized protein); PCANC_00479 (Uncharacterized protein)
Coenzyme A biosynthetic process: PCANC_27406 (Uncharacterized protein); PCANC_27260 (Uncharacterized protein); PCANC_26215 (Uncharacterized protein); PCANC_27065 (Uncharacterized protein); PCANC_22319 (CTP_transf_like domain-containing protein); PCANC_23808 (Uncharacterized protein); PCANC_06882 (Uncharacterized protein); PCANC_17808 (Uncharacterized protein); PCANC_15359 (Uncharacterized protein); PCANC_13760 (Uncharacterized protein); PCANC_15795 (Uncharacterized protein); PCANC_15794 (Uncharacterized protein); PCANC_27157 (Uncharacterized protein); PCANC_28163 (Uncharacterized protein); PCANC_28164 (Uncharacterized protein); PCANC_25933 (Uncharacterized protein); PCANC_25862 (Uncharacterized protein); PCANC_19546 (DFP domain-containing protein); PCANC_22168 (Uncharacterized protein); PCANC_22360 (Uncharacterized protein); PCANC_22787 (Uncharacterized protein); PCANC_17356 (Uncharacterized protein); PCANC_23089 (Uncharacterized protein); PCANC_22067 (Uncharacterized protein); PCANC_22064 (Uncharacterized protein); PCANC_21320 (Uncharacterized protein); PCANC_12949 (Uncharacterized protein); PCANC_13494 (Uncharacterized protein); PCANC_16776 (CTP_transf_like domain-containing protein); PCANC_05425 (Uncharacterized protein); PCANC_14336 (Uncharacterized protein); PCANC_07809 (Uncharacterized protein); PCANC_05579 (Uncharacterized protein); PCANC_08887 (Uncharacterized protein); PCANC_10761 (Uncharacterized protein); PCANC_03679 (Uncharacterized protein); PCANC_05887 (Uncharacterized protein); PCANC_02164 (Uncharacterized protein); PCANC_03508 (Uncharacterized protein); PCANC_04614 (Uncharacterized protein); PCANC_05162 (Uncharacterized protein); PCANC_03136 (Uncharacterized protein); PCANC_00474 (ACPS domain-containing protein); PCANC_00478 (Uncharacterized protein); PCANC_00479 (Uncharacterized protein)
